Organism: Roseivirga echinicomitans. Proteins placed by automatic annotation (unreviewed entries).

Other members. Genes: efp (AWN68_04165, A0A150XJF8)

Pathway: polypeptide chain elongation (protein biosynthesis) in Roseivirga echinicomitans.
